A KEGG organism pathway
Organism: Roseobacter ponti (Prokaryotes > Bacteria > Alphaproteobacteria > Roseobacter)
The steps and any description are KEGG's general ones. This genome's genes are matched to them by orthology.

Reaction sequence 1
(1) GTP => (8S)-3',8-Cyclo-7,8-dihydroguanosine 5'-triphosphate. GTP + S-Adenosyl-L-methionine + Reduced acceptor <=> (8S)-3',8-Cyclo-7,8-dihydroguanosine 5'-triphosphate + 5'-Deoxyadenosine + L-Methionine + Acceptor (R09394, EC 4.1.99.22). Catalysed by GTP 3',8-cyclase: moaA (G3256_06500).
(2) (8S)-3',8-Cyclo-7,8-dihydroguanosine 5'-triphosphate => Precursor Z. (8S)-3',8-Cyclo-7,8-dihydroguanosine 5'-triphosphate + H2O <=> Precursor Z + Diphosphate (R11372, EC 4.6.1.17). Catalysed by cyclic pyranopterin monophosphate synthase: moaC (G3256_07010).
(3) Precursor Z => Molybdopterin. Precursor Z + 2 Thiocarboxy-[sulfur-carrier protein] <=> Molybdopterin + 2 Sulfur-carrier protein (R09395, EC 2.8.1.12). Catalysed by molybdopterin synthase catalytic subunit: G3256_15640.
(4) Molybdopterin => Adenylated molybdopterin. ATP + Molybdopterin <=> Diphosphate + Adenylated molybdopterin (R09726, EC 2.7.7.75). Catalysed by molybdopterin adenylyltransferase: moaB (G3256_14515).
(5) Adenylated molybdopterin => Molybdoenzyme molybdenum cofactor. Adenylated molybdopterin + Molybdate <=> Molybdoenzyme molybdenum cofactor + AMP + H2O (R09735, EC 2.10.1.1). Catalysed by molybdopterin molybdotransferase: G3256_07005, G3256_14435.

Reaction sequence 2 (genes listed for only part of it)
(1) GTP => Formamidopyrimidine nucleoside triphosphate. GTP + H2O <=> Formamidopyrimidine nucleoside triphosphate (R00428, EC 3.5.4.16). Catalysed by GTP cyclohydrolase IB: G3256_13065.
(2) Formamidopyrimidine nucleoside triphosphate => 2,5-Diaminopyrimidine nucleoside triphosphate. Formamidopyrimidine nucleoside triphosphate + H2O <=> 2,5-Diaminopyrimidine nucleoside triphosphate + Formate (R05046, EC 3.5.4.16). Catalysed by GTP cyclohydrolase IB: G3256_13065.
(3) 2,5-Diaminopyrimidine nucleoside triphosphate <=> 2,5-Diamino-6-(5'-triphosphoryl-3',4'-trihydroxy-2'-oxopentyl)-amino-4-oxopyrimidine (R05048, EC 3.5.4.16). Catalysed by GTP cyclohydrolase IB: G3256_13065.
(4) 2,5-Diamino-6-(5'-triphosphoryl-3',4'-trihydroxy-2'-oxopentyl)-amino-4-oxopyrimidine => 7,8-Dihydroneopterin 3'-triphosphate. 7,8-Dihydroneopterin 3'-triphosphate + H2O <=> 2,5-Diamino-6-(5'-triphosphoryl-3',4'-trihydroxy-2'-oxopentyl)-amino-4-oxopyrimidine (R04639, EC 3.5.4.16). Catalysed by GTP cyclohydrolase IB: G3256_13065.
(5) 7,8-Dihydroneopterin 3'-triphosphate => Dihydroneopterin phosphate. Reaction R04638. No gene is listed for this step.
(6) Dihydroneopterin phosphate => 7,8-Dihydroneopterin. Reaction R04621. No gene is listed for this step.
(7) 7,8-Dihydroneopterin => 6-(Hydroxymethyl)-7,8-dihydropterin. 7,8-Dihydroneopterin <=> Glycolaldehyde + 6-(Hydroxymethyl)-7,8-dihydropterin (R03504, EC 4.1.2.25). Catalysed by 7,8-dihydroneopterin aldolase/epimerase/oxygenase: G3256_13015.
(8) 6-(Hydroxymethyl)-7,8-dihydropterin => 6-Hydroxymethyl-7,8-dihydropterin diphosphate. ATP + 6-(Hydroxymethyl)-7,8-dihydropterin <=> AMP + 6-Hydroxymethyl-7,8-dihydropterin diphosphate (R03503, EC 2.7.6.3). Catalysed by 2-amino-4-hydroxy-6-hydroxymethyldihydropteridine diphosphokinase: folK (G3256_02595).
(9) From the product of step 7: 6-(Hydroxymethyl)-7,8-dihydropterin => Dihydropteroate. 6-(Hydroxymethyl)-7,8-dihydropterin + 4-Aminobenzoate <=> Dihydropteroate + H2O (R03066, EC 2.5.1.15). Catalysed by dihydropteroate synthase: folP (G3256_13010).
(10) From the product of step 8: 6-Hydroxymethyl-7,8-dihydropterin diphosphate => Dihydropteroate. 6-Hydroxymethyl-7,8-dihydropterin diphosphate + 4-Aminobenzoate <=> Diphosphate + Dihydropteroate (R03067, EC 2.5.1.15). Catalysed by dihydropteroate synthase: folP.
(11) Dihydropteroate => Dihydrofolate. ATP + Dihydropteroate + L-Glutamate <=> ADP + Orthophosphate + Dihydrofolate (R02237, EC 6.3.2.12, 6.3.2.17). Catalysed by dihydrofolate synthase / folylpolyglutamate synthase: G3256_00975.
(12) Dihydrofolate <=> Tetrahydrofolate. Tetrahydrofolate + NAD+ <=> Dihydrofolate + NADH + H+ (R00936, EC 1.5.1.3). Catalysed by dihydrofolate reductase: G3256_13430. Alternatively: Tetrahydrofolate + NADP+ <=> Dihydrofolate + NADPH + H+ (R00939, EC 1.5.1.3). Catalysed by dihydrofolate reductase: G3256_13430.

Further reactions
GTP => 2,5-Diamino-6-(5-phospho-D-ribosylamino)pyrimidin-4(3H)-one. GTP + 4 H2O <=> Formate + 2,5-Diamino-6-(5-phospho-D-ribosylamino)pyrimidin-4(3H)-one + 2 Orthophosphate (R00425, EC 3.5.4.25). Catalysed by GTP cyclohydrolase II: ribA (G3256_01260); 3,4-dihydroxy 2-butanone 4-phosphate synthase / GTP cyclohydrolase II: ribB (G3256_05660).
7,8-Dihydroneopterin => 7,8-Dihydroxanthopterin. 7,8-Dihydroneopterin + Oxygen <=> 7,8-Dihydroxanthopterin + Formate + Glycolaldehyde (R11037, EC 1.13.11.81). Catalysed by 7,8-dihydroneopterin aldolase/epimerase/oxygenase: G3256_13015.
7,8-Dihydroneopterin <=> 7,8-Dihydromonapterin (R11073, EC 5.1.99.8). Catalysed by 7,8-dihydroneopterin aldolase/epimerase/oxygenase: G3256_13015.
Dihydrofolate <=> Folate. Dihydrofolate + NAD+ <=> Folate + NADH + H+ (R02235, EC 1.5.1.3). Catalysed by dihydrofolate reductase: G3256_13430.
Folate => Tetrahydrofolate. Tetrahydrofolate + 2 NAD+ <=> Folate + 2 NADH + 2 H+ (R00937, EC 1.5.1.3). Catalysed by dihydrofolate reductase: G3256_13430.
Tetrahydrofolate <=> THF-L-glutamate. ATP + Tetrahydrofolate + L-Glutamate <=> ADP + Orthophosphate + THF-L-glutamate (R00942, EC 6.3.2.17). Catalysed by dihydrofolate synthase / folylpolyglutamate synthase: G3256_00975.
Folate => Tetrahydrofolate. Tetrahydrofolate + 2 NADP+ <=> Folate + 2 NADPH + 2 H+ (R00940, EC 1.5.1.3). Catalysed by dihydrofolate reductase: G3256_13430.
Dihydrofolate <=> Folate. Dihydrofolate + NADP+ <=> Folate + NADPH + H+ (R02236, EC 1.5.1.3). Catalysed by dihydrofolate reductase: G3256_13430.
Tetrahydrobiopterin => 4a-Hydroxytetrahydrobiopterin. L-Phenylalanine + Tetrahydrobiopterin + Oxygen <=> L-Tyrosine + 4a-Hydroxytetrahydrobiopterin (R07211, EC 1.14.16.1). Catalysed by phenylalanine-4-hydroxylase: G3256_01415.
4a-Hydroxytetrahydrobiopterin => Dihydrobiopterin. 4a-Hydroxytetrahydrobiopterin <=> Dihydrobiopterin + H2O (R04734, EC 4.2.1.96). Catalysed by 4a-hydroxytetrahydrobiopterin dehydratase: G3256_17325.
7,8-Dihydrobiopterin => Tetrahydrobiopterin. Tetrahydrobiopterin + NADP+ <=> 7,8-Dihydrobiopterin + NADPH + H+ (R11765, EC 1.5.1.3). Catalysed by dihydrofolate reductase: G3256_13430.
Molybdoenzyme molybdenum cofactor => Guanylyl molybdenum cofactor. Molybdoenzyme molybdenum cofactor + GTP <=> Guanylyl molybdenum cofactor + Diphosphate (R11581, EC 2.7.7.77). Catalysed by molybdenum cofactor guanylyltransferase: mobA (G3256_14445).
Molybdoenzyme molybdenum cofactor => Cytidylyl molybdenum cofactor. Molybdoenzyme molybdenum cofactor + CTP <=> Cytidylyl molybdenum cofactor + Diphosphate (R11582, EC 2.7.7.76). Catalysed by molybdenum cofactor cytidylyltransferase: G3256_09535, G3256_09960.
THF-polyglutamate <=> THF-polyglutamate. ATP + THF-polyglutamate(n) + L-Glutamate <=> ADP + Orthophosphate + THF-polyglutamate(n+1) (R04241, EC 6.3.2.17). Catalysed by dihydrofolate synthase / folylpolyglutamate synthase: G3256_00975.

The pathway described above: Folate biosynthesis - Roseobacter ponti
KEGG pathway rpon00790
Class: Metabolism > Metabolism of cofactors and vitamins

Modules complete in this genome
Molybdenum cofactor biosynthesis, GTP => molybdenum cofactor (M00880)
